Aqcoe2G428300 targets (part 1 of 6)
Aquilegia coerulea, PlantRegMap

Method: promoter scan with the factor's binding motif, no further support

Genes with the motif in their promoter (11572):
Aqcoe0008s0007, Aqcoe0008s0014, Aqcoe0008s0015, Aqcoe0008s0016, Aqcoe0008s0017, Aqcoe0008s0018, Aqcoe0009s0010, Aqcoe0009s0011, Aqcoe0009s0012, Aqcoe0009s0015, Aqcoe0009s0022, Aqcoe0009s0024, Aqcoe0011s0003, Aqcoe0012s0002, Aqcoe0014s0002, Aqcoe0014s0008, Aqcoe0015s0002, Aqcoe0015s0007, Aqcoe0016s0003, Aqcoe0016s0009, Aqcoe0016s0010, Aqcoe0016s0011, Aqcoe0016s0014, Aqcoe0017s0001, Aqcoe0017s0002,
Aqcoe0017s0003, Aqcoe0017s0008, Aqcoe0017s0009, Aqcoe0017s0010, Aqcoe0017s0013, Aqcoe0018s0003, Aqcoe0018s0005, Aqcoe0018s0006, Aqcoe0018s0007, Aqcoe0018s0009, Aqcoe0018s0011, Aqcoe0020s0001, Aqcoe0020s0002, Aqcoe0020s0004, Aqcoe0020s0005, Aqcoe0021s0001, Aqcoe0024s0002, Aqcoe0024s0003, Aqcoe0024s0004, Aqcoe0024s0005, Aqcoe0024s0007, Aqcoe0025s0001, Aqcoe0026s0001, Aqcoe0033s0002, Aqcoe0033s0004,
Aqcoe0033s0005, Aqcoe0035s0002, Aqcoe0038s0001, Aqcoe0038s0002, Aqcoe0038s0004, Aqcoe0041s0002, Aqcoe0041s0005, Aqcoe0046s0002, Aqcoe0056s0001, Aqcoe0056s0006, Aqcoe0069s0001, Aqcoe0077s0001, Aqcoe0077s0002, Aqcoe0079s0001, Aqcoe0079s0003, Aqcoe0082s0001, Aqcoe0082s0005, Aqcoe0082s0006, Aqcoe0084s0002, Aqcoe0086s0001, Aqcoe0088s0001, Aqcoe0090s0001, Aqcoe0091s0001, Aqcoe0095s0002, Aqcoe0112s0002,
Aqcoe0115s0002, Aqcoe0115s0003, Aqcoe0118s0002, Aqcoe0127s0002, Aqcoe0131s0001, Aqcoe0131s0002, Aqcoe0131s0003, Aqcoe0143s0002, Aqcoe0143s0003, Aqcoe0153s0002, Aqcoe0158s0001, Aqcoe0175s0004, Aqcoe0189s0003, Aqcoe0191s0001, Aqcoe0192s0001, Aqcoe0242s0001, Aqcoe0278s0001, Aqcoe0300s0003, Aqcoe0309s0001, Aqcoe0313s0001, Aqcoe0341s0001, Aqcoe0392s0001, Aqcoe0392s0002, Aqcoe0403s0001, Aqcoe0416s0003,
Aqcoe0446s0001, Aqcoe0493s0001, Aqcoe0526s0002, Aqcoe0536s0001, Aqcoe0541s0001, Aqcoe0555s0002, Aqcoe0567s0001, Aqcoe0603s0001, Aqcoe0603s0003, Aqcoe0705s0001, Aqcoe0779s0001, Aqcoe0790s0001, Aqcoe0908s0001, Aqcoe1004s0001, Aqcoe1046s0001, Aqcoe1180s0001, Aqcoe1212s0001, Aqcoe1228s0001, Aqcoe1278s0001, Aqcoe1303s0001, Aqcoe1305s0002, Aqcoe1602s0002, Aqcoe1729s0002, Aqcoe1861s0001, Aqcoe1943s0001,
Aqcoe1G000100, Aqcoe1G000500, Aqcoe1G000700, Aqcoe1G000800, Aqcoe1G000900, Aqcoe1G001000, Aqcoe1G001100, Aqcoe1G001300, Aqcoe1G001500, Aqcoe1G001600, Aqcoe1G001700, Aqcoe1G001800, Aqcoe1G002100, Aqcoe1G002400, Aqcoe1G002500, Aqcoe1G002600, Aqcoe1G002900, Aqcoe1G003000, Aqcoe1G003100, Aqcoe1G003200, Aqcoe1G003400, Aqcoe1G003700, Aqcoe1G003800, Aqcoe1G003900, Aqcoe1G004000,
Aqcoe1G004100, Aqcoe1G004200, Aqcoe1G004500, Aqcoe1G004600, Aqcoe1G004700, Aqcoe1G004800, Aqcoe1G004900, Aqcoe1G005000, Aqcoe1G005200, Aqcoe1G005500, Aqcoe1G005600, Aqcoe1G005700, Aqcoe1G006000, Aqcoe1G006100, Aqcoe1G006200, Aqcoe1G006300, Aqcoe1G006400, Aqcoe1G006500, Aqcoe1G006600, Aqcoe1G006900, Aqcoe1G007200, Aqcoe1G007300, Aqcoe1G007500, Aqcoe1G007800, Aqcoe1G007900,
Aqcoe1G008000, Aqcoe1G008200, Aqcoe1G008300, Aqcoe1G008400, Aqcoe1G009000, Aqcoe1G009100, Aqcoe1G009600, Aqcoe1G010000, Aqcoe1G010100, Aqcoe1G010200, Aqcoe1G010300, Aqcoe1G010600, Aqcoe1G010900, Aqcoe1G011200, Aqcoe1G011400, Aqcoe1G011600, Aqcoe1G011700, Aqcoe1G012400, Aqcoe1G012600, Aqcoe1G013000, Aqcoe1G013100, Aqcoe1G013600, Aqcoe1G013700, Aqcoe1G013900, Aqcoe1G014000,
Aqcoe1G014200, Aqcoe1G014600, Aqcoe1G014700, Aqcoe1G014800, Aqcoe1G015000, Aqcoe1G015200, Aqcoe1G015500, Aqcoe1G015600, Aqcoe1G015700, Aqcoe1G015800, Aqcoe1G016300, Aqcoe1G016500, Aqcoe1G016600, Aqcoe1G017200, Aqcoe1G017400, Aqcoe1G017500, Aqcoe1G017600, Aqcoe1G017700, Aqcoe1G017900, Aqcoe1G018300, Aqcoe1G018800, Aqcoe1G018900, Aqcoe1G019100, Aqcoe1G019300, Aqcoe1G019400,
Aqcoe1G019500, Aqcoe1G019600, Aqcoe1G020000, Aqcoe1G020500, Aqcoe1G020800, Aqcoe1G020900, Aqcoe1G021300, Aqcoe1G021500, Aqcoe1G021700, Aqcoe1G021800, Aqcoe1G021900, Aqcoe1G022000, Aqcoe1G022200, Aqcoe1G022400, Aqcoe1G022700, Aqcoe1G022900, Aqcoe1G023000, Aqcoe1G023800, Aqcoe1G023900, Aqcoe1G024800, Aqcoe1G025100, Aqcoe1G025200, Aqcoe1G025500, Aqcoe1G025900, Aqcoe1G026000,
Aqcoe1G026100, Aqcoe1G026500, Aqcoe1G026600, Aqcoe1G026700, Aqcoe1G026800, Aqcoe1G026900, Aqcoe1G027000, Aqcoe1G027100, Aqcoe1G027300, Aqcoe1G028100, Aqcoe1G028200, Aqcoe1G028400, Aqcoe1G028600, Aqcoe1G028800, Aqcoe1G029100, Aqcoe1G029700, Aqcoe1G029800, Aqcoe1G030200, Aqcoe1G030500, Aqcoe1G030700, Aqcoe1G031000, Aqcoe1G031100, Aqcoe1G031400, Aqcoe1G031600, Aqcoe1G031700,
Aqcoe1G032100, Aqcoe1G032200, Aqcoe1G032300, Aqcoe1G032400, Aqcoe1G032500, Aqcoe1G032700, Aqcoe1G033200, Aqcoe1G033300, Aqcoe1G033400, Aqcoe1G033700, Aqcoe1G033800, Aqcoe1G033900, Aqcoe1G034300, Aqcoe1G034700, Aqcoe1G034800, Aqcoe1G035000, Aqcoe1G035600, Aqcoe1G035700, Aqcoe1G036100, Aqcoe1G036200, Aqcoe1G036400, Aqcoe1G036500, Aqcoe1G036600, Aqcoe1G037000, Aqcoe1G037100,
Aqcoe1G037400, Aqcoe1G037800, Aqcoe1G037900, Aqcoe1G038000, Aqcoe1G038700, Aqcoe1G039000, Aqcoe1G039300, Aqcoe1G039400, Aqcoe1G039500, Aqcoe1G039600, Aqcoe1G040300, Aqcoe1G040700, Aqcoe1G040800, Aqcoe1G041000, Aqcoe1G041100, Aqcoe1G041200, Aqcoe1G041300, Aqcoe1G041700, Aqcoe1G041800, Aqcoe1G042000, Aqcoe1G042100, Aqcoe1G042200, Aqcoe1G042300, Aqcoe1G042500, Aqcoe1G042600,
Aqcoe1G042700, Aqcoe1G043200, Aqcoe1G043300, Aqcoe1G043400, Aqcoe1G043500, Aqcoe1G043600, Aqcoe1G044000, Aqcoe1G044100, Aqcoe1G044200, Aqcoe1G044300, Aqcoe1G044400, Aqcoe1G044500, Aqcoe1G044600, Aqcoe1G045200, Aqcoe1G045400, Aqcoe1G046400, Aqcoe1G046800, Aqcoe1G046900, Aqcoe1G047000, Aqcoe1G047200, Aqcoe1G047400, Aqcoe1G047900, Aqcoe1G048000, Aqcoe1G048100, Aqcoe1G048600,
Aqcoe1G048700, Aqcoe1G048800, Aqcoe1G048900, Aqcoe1G049000, Aqcoe1G049200, Aqcoe1G049400, Aqcoe1G049800, Aqcoe1G049900, Aqcoe1G050100, Aqcoe1G050300, Aqcoe1G050400, Aqcoe1G050500, Aqcoe1G050900, Aqcoe1G051000, Aqcoe1G051300, Aqcoe1G051600, Aqcoe1G051700, Aqcoe1G052000, Aqcoe1G052500, Aqcoe1G052800, Aqcoe1G052900, Aqcoe1G054100, Aqcoe1G054400, Aqcoe1G054500, Aqcoe1G054700,
Aqcoe1G054800, Aqcoe1G055300, Aqcoe1G055500, Aqcoe1G055600, Aqcoe1G055900, Aqcoe1G056000, Aqcoe1G056200, Aqcoe1G056400, Aqcoe1G056600, Aqcoe1G056700, Aqcoe1G056800, Aqcoe1G057200, Aqcoe1G057900, Aqcoe1G058300, Aqcoe1G058400, Aqcoe1G058500, Aqcoe1G058600, Aqcoe1G058700, Aqcoe1G058800, Aqcoe1G059900, Aqcoe1G060000, Aqcoe1G060300, Aqcoe1G060600, Aqcoe1G060700, Aqcoe1G061200,
Aqcoe1G061400, Aqcoe1G061800, Aqcoe1G061900, Aqcoe1G062000, Aqcoe1G062100, Aqcoe1G062200, Aqcoe1G062300, Aqcoe1G062400, Aqcoe1G062800, Aqcoe1G063000, Aqcoe1G063200, Aqcoe1G063300, Aqcoe1G063400, Aqcoe1G063800, Aqcoe1G064000, Aqcoe1G064100, Aqcoe1G064200, Aqcoe1G064600, Aqcoe1G065400, Aqcoe1G065800, Aqcoe1G066100, Aqcoe1G066200, Aqcoe1G066400, Aqcoe1G066500, Aqcoe1G067100,
Aqcoe1G067200, Aqcoe1G067500, Aqcoe1G067600, Aqcoe1G067700, Aqcoe1G067800, Aqcoe1G068000, Aqcoe1G068500, Aqcoe1G068600, Aqcoe1G068900, Aqcoe1G069000, Aqcoe1G069100, Aqcoe1G069600, Aqcoe1G070100, Aqcoe1G070200, Aqcoe1G070700, Aqcoe1G070800, Aqcoe1G071000, Aqcoe1G071200, Aqcoe1G071300, Aqcoe1G071400, Aqcoe1G071500, Aqcoe1G071600, Aqcoe1G071700, Aqcoe1G071800, Aqcoe1G071900,
Aqcoe1G072000, Aqcoe1G072100, Aqcoe1G072200, Aqcoe1G072400, Aqcoe1G072700, Aqcoe1G072900, Aqcoe1G073000, Aqcoe1G073400, Aqcoe1G073500, Aqcoe1G073900, Aqcoe1G074100, Aqcoe1G074300, Aqcoe1G074400, Aqcoe1G075100, Aqcoe1G075200, Aqcoe1G075400, Aqcoe1G075600, Aqcoe1G075700, Aqcoe1G075800, Aqcoe1G076000, Aqcoe1G076100, Aqcoe1G076200, Aqcoe1G076300, Aqcoe1G076400, Aqcoe1G076900,
Aqcoe1G077200, Aqcoe1G077300, Aqcoe1G077400, Aqcoe1G077500, Aqcoe1G077800, Aqcoe1G077900, Aqcoe1G078000, Aqcoe1G078100, Aqcoe1G078500, Aqcoe1G078700, Aqcoe1G078800, Aqcoe1G079000, Aqcoe1G079100, Aqcoe1G079300, Aqcoe1G079400, Aqcoe1G079700, Aqcoe1G080200, Aqcoe1G080500, Aqcoe1G081000, Aqcoe1G081200, Aqcoe1G081400, Aqcoe1G081800, Aqcoe1G082000, Aqcoe1G082100, Aqcoe1G082800,
Aqcoe1G083000, Aqcoe1G083100, Aqcoe1G083200, Aqcoe1G083500, Aqcoe1G083600, Aqcoe1G084300, Aqcoe1G084500, Aqcoe1G085000, Aqcoe1G085600, Aqcoe1G085800, Aqcoe1G086100, Aqcoe1G086300, Aqcoe1G086500, Aqcoe1G087200, Aqcoe1G087300, Aqcoe1G087400, Aqcoe1G087800, Aqcoe1G087900, Aqcoe1G088000, Aqcoe1G088100, Aqcoe1G088600, Aqcoe1G089000, Aqcoe1G089100, Aqcoe1G089500, Aqcoe1G089600,
Aqcoe1G089800, Aqcoe1G090300, Aqcoe1G090400, Aqcoe1G090500, Aqcoe1G091100, Aqcoe1G091200, Aqcoe1G091500, Aqcoe1G091600, Aqcoe1G091800, Aqcoe1G092100, Aqcoe1G092400, Aqcoe1G092500, Aqcoe1G092800, Aqcoe1G093200, Aqcoe1G093300, Aqcoe1G093400, Aqcoe1G093500, Aqcoe1G093800, Aqcoe1G093900, Aqcoe1G094100, Aqcoe1G094300, Aqcoe1G094400, Aqcoe1G094800, Aqcoe1G095000, Aqcoe1G095100,
Aqcoe1G095200, Aqcoe1G095400, Aqcoe1G095600, Aqcoe1G095900, Aqcoe1G096400, Aqcoe1G096500, Aqcoe1G096800, Aqcoe1G096900, Aqcoe1G097000, Aqcoe1G098000, Aqcoe1G098400, Aqcoe1G098900, Aqcoe1G099000, Aqcoe1G099400, Aqcoe1G099500, Aqcoe1G099600, Aqcoe1G099900, Aqcoe1G100500, Aqcoe1G101000, Aqcoe1G101300, Aqcoe1G101600, Aqcoe1G101900, Aqcoe1G102500, Aqcoe1G102600, Aqcoe1G102900,
Aqcoe1G103100, Aqcoe1G103300, Aqcoe1G103600, Aqcoe1G103700, Aqcoe1G103800, Aqcoe1G103900, Aqcoe1G104100, Aqcoe1G104200, Aqcoe1G104600, Aqcoe1G104900, Aqcoe1G105300, Aqcoe1G105600, Aqcoe1G105900, Aqcoe1G106000, Aqcoe1G106100, Aqcoe1G106400, Aqcoe1G106700, Aqcoe1G106900, Aqcoe1G107300, Aqcoe1G107400, Aqcoe1G107500, Aqcoe1G107600, Aqcoe1G107700, Aqcoe1G107800, Aqcoe1G108000,
Aqcoe1G108200, Aqcoe1G108300, Aqcoe1G108400, Aqcoe1G108600, Aqcoe1G108800, Aqcoe1G108900, Aqcoe1G109000, Aqcoe1G109300, Aqcoe1G110000, Aqcoe1G110200, Aqcoe1G110400, Aqcoe1G110600, Aqcoe1G110800, Aqcoe1G110900, Aqcoe1G111000, Aqcoe1G111200, Aqcoe1G111600, Aqcoe1G111800, Aqcoe1G111900, Aqcoe1G112200, Aqcoe1G112400, Aqcoe1G112500, Aqcoe1G112900, Aqcoe1G113000, Aqcoe1G113200,
Aqcoe1G113400, Aqcoe1G113700, Aqcoe1G113800, Aqcoe1G113900, Aqcoe1G114200, Aqcoe1G114300, Aqcoe1G114700, Aqcoe1G114800, Aqcoe1G115100, Aqcoe1G115200, Aqcoe1G115300, Aqcoe1G115800, Aqcoe1G116000, Aqcoe1G116100, Aqcoe1G116400, Aqcoe1G116800, Aqcoe1G117200, Aqcoe1G117300, Aqcoe1G117400, Aqcoe1G117500, Aqcoe1G117800, Aqcoe1G118000, Aqcoe1G118100, Aqcoe1G118200, Aqcoe1G118300,
Aqcoe1G118900, Aqcoe1G119200, Aqcoe1G119300, Aqcoe1G119700, Aqcoe1G119800, Aqcoe1G119900, Aqcoe1G120200, Aqcoe1G120300, Aqcoe1G120400, Aqcoe1G120500, Aqcoe1G120600, Aqcoe1G120900, Aqcoe1G121000, Aqcoe1G121100, Aqcoe1G121500, Aqcoe1G122400, Aqcoe1G122500, Aqcoe1G122900, Aqcoe1G123100, Aqcoe1G123200, Aqcoe1G123300, Aqcoe1G123400, Aqcoe1G123500, Aqcoe1G123800, Aqcoe1G123900,
Aqcoe1G124200, Aqcoe1G124300, Aqcoe1G125200, Aqcoe1G125700, Aqcoe1G125900, Aqcoe1G126000, Aqcoe1G126700, Aqcoe1G126900, Aqcoe1G127000, Aqcoe1G127300, Aqcoe1G127500, Aqcoe1G127600, Aqcoe1G128200, Aqcoe1G128300, Aqcoe1G128400, Aqcoe1G129100, Aqcoe1G129300, Aqcoe1G129400, Aqcoe1G129700, Aqcoe1G129800, Aqcoe1G129900, Aqcoe1G130100, Aqcoe1G130200, Aqcoe1G130500, Aqcoe1G130700,
Aqcoe1G130800, Aqcoe1G131100, Aqcoe1G131200, Aqcoe1G131400, Aqcoe1G131700, Aqcoe1G132000, Aqcoe1G132200, Aqcoe1G132500, Aqcoe1G132700, Aqcoe1G133000, Aqcoe1G133100, Aqcoe1G133200, Aqcoe1G133300, Aqcoe1G133500, Aqcoe1G134300, Aqcoe1G134400, Aqcoe1G134500, Aqcoe1G134800, Aqcoe1G134900, Aqcoe1G135100, Aqcoe1G135300, Aqcoe1G135600, Aqcoe1G136300, Aqcoe1G136500, Aqcoe1G136800,
Aqcoe1G137000, Aqcoe1G137200, Aqcoe1G137500, Aqcoe1G137600, Aqcoe1G137900, Aqcoe1G138000, Aqcoe1G138100, Aqcoe1G138300, Aqcoe1G138400, Aqcoe1G138600, Aqcoe1G138800, Aqcoe1G139400, Aqcoe1G139600, Aqcoe1G139900, Aqcoe1G140100, Aqcoe1G140400, Aqcoe1G140500, Aqcoe1G140600, Aqcoe1G140700, Aqcoe1G140800, Aqcoe1G141300, Aqcoe1G141400, Aqcoe1G141500, Aqcoe1G141600, Aqcoe1G141700,
Aqcoe1G141800, Aqcoe1G142000, Aqcoe1G142100, Aqcoe1G142600, Aqcoe1G142700, Aqcoe1G142800, Aqcoe1G142900, Aqcoe1G143300, Aqcoe1G143700, Aqcoe1G143900, Aqcoe1G144000, Aqcoe1G144800, Aqcoe1G145200, Aqcoe1G145300, Aqcoe1G145600, Aqcoe1G145700, Aqcoe1G145800, Aqcoe1G145900, Aqcoe1G146000, Aqcoe1G146100, Aqcoe1G146300, Aqcoe1G146400, Aqcoe1G146500, Aqcoe1G146700, Aqcoe1G147100,
Aqcoe1G147200, Aqcoe1G147400, Aqcoe1G147500, Aqcoe1G147800, Aqcoe1G148300, Aqcoe1G148400, Aqcoe1G148500, Aqcoe1G148900, Aqcoe1G149000, Aqcoe1G149300, Aqcoe1G149500, Aqcoe1G149800, Aqcoe1G150100, Aqcoe1G150200, Aqcoe1G150400, Aqcoe1G150600, Aqcoe1G150800, Aqcoe1G150900, Aqcoe1G151300, Aqcoe1G151600, Aqcoe1G151700, Aqcoe1G151900, Aqcoe1G152200, Aqcoe1G152900, Aqcoe1G153000,
Aqcoe1G153300, Aqcoe1G153400, Aqcoe1G153700, Aqcoe1G154100, Aqcoe1G154300, Aqcoe1G154500, Aqcoe1G154600, Aqcoe1G154700, Aqcoe1G154800, Aqcoe1G154900, Aqcoe1G155100, Aqcoe1G155400, Aqcoe1G155700, Aqcoe1G155900, Aqcoe1G156000, Aqcoe1G156400, Aqcoe1G156500, Aqcoe1G156600, Aqcoe1G156900, Aqcoe1G157000, Aqcoe1G157100, Aqcoe1G157200, Aqcoe1G157500, Aqcoe1G157600, Aqcoe1G158100,
Aqcoe1G158500, Aqcoe1G158800, Aqcoe1G159000, Aqcoe1G159300, Aqcoe1G159500, Aqcoe1G159900, Aqcoe1G160500, Aqcoe1G160800, Aqcoe1G160900, Aqcoe1G161000, Aqcoe1G161100, Aqcoe1G161200, Aqcoe1G161300, Aqcoe1G161600, Aqcoe1G161700, Aqcoe1G161800, Aqcoe1G162500, Aqcoe1G162700, Aqcoe1G162800, Aqcoe1G162900, Aqcoe1G163000, Aqcoe1G163100, Aqcoe1G163300, Aqcoe1G163400, Aqcoe1G163700,
Aqcoe1G163800, Aqcoe1G163900, Aqcoe1G164000, Aqcoe1G164200, Aqcoe1G164400, Aqcoe1G164500, Aqcoe1G165000, Aqcoe1G165400, Aqcoe1G165800, Aqcoe1G166200, Aqcoe1G166300, Aqcoe1G166400, Aqcoe1G166500, Aqcoe1G166800, Aqcoe1G166900, Aqcoe1G167100, Aqcoe1G167200, Aqcoe1G167300, Aqcoe1G167600, Aqcoe1G167700, Aqcoe1G168000, Aqcoe1G168100, Aqcoe1G168200, Aqcoe1G168300, Aqcoe1G168500,
Aqcoe1G168800, Aqcoe1G169200, Aqcoe1G169400, Aqcoe1G169500, Aqcoe1G169600, Aqcoe1G169700, Aqcoe1G169900, Aqcoe1G170000, Aqcoe1G170100, Aqcoe1G170200, Aqcoe1G170500, Aqcoe1G170600, Aqcoe1G170700, Aqcoe1G170800, Aqcoe1G170900, Aqcoe1G171100, Aqcoe1G171200, Aqcoe1G171300, Aqcoe1G171400, Aqcoe1G172000, Aqcoe1G172100, Aqcoe1G172200, Aqcoe1G172400, Aqcoe1G172600, Aqcoe1G172900,
Aqcoe1G173100, Aqcoe1G173200, Aqcoe1G173300, Aqcoe1G173800, Aqcoe1G174000, Aqcoe1G174300, Aqcoe1G175000, Aqcoe1G175100, Aqcoe1G175200, Aqcoe1G175600, Aqcoe1G175700, Aqcoe1G175800, Aqcoe1G175900, Aqcoe1G176300, Aqcoe1G176500, Aqcoe1G176800, Aqcoe1G177100, Aqcoe1G177200, Aqcoe1G178200, Aqcoe1G178300, Aqcoe1G178500, Aqcoe1G178700, Aqcoe1G178900, Aqcoe1G179200, Aqcoe1G179300,
Aqcoe1G179400, Aqcoe1G179900, Aqcoe1G180000, Aqcoe1G180300, Aqcoe1G180600, Aqcoe1G181000, Aqcoe1G181100, Aqcoe1G181300, Aqcoe1G181600, Aqcoe1G181800, Aqcoe1G181900, Aqcoe1G182100, Aqcoe1G182200, Aqcoe1G183200, Aqcoe1G183500, Aqcoe1G183700, Aqcoe1G183800, Aqcoe1G184400, Aqcoe1G184500, Aqcoe1G184700, Aqcoe1G184900, Aqcoe1G185100, Aqcoe1G185200, Aqcoe1G185500, Aqcoe1G185600,
Aqcoe1G186000, Aqcoe1G186700, Aqcoe1G186800, Aqcoe1G186900, Aqcoe1G187200, Aqcoe1G187300, Aqcoe1G187600, Aqcoe1G187700, Aqcoe1G187800, Aqcoe1G187900, Aqcoe1G188500, Aqcoe1G188700, Aqcoe1G188800, Aqcoe1G188900, Aqcoe1G189300, Aqcoe1G189800, Aqcoe1G189900, Aqcoe1G190900, Aqcoe1G191200, Aqcoe1G191500, Aqcoe1G192000, Aqcoe1G192500, Aqcoe1G192600, Aqcoe1G192700, Aqcoe1G193900,
Aqcoe1G194000, Aqcoe1G194100, Aqcoe1G194300, Aqcoe1G194500, Aqcoe1G194700, Aqcoe1G195000, Aqcoe1G195100, Aqcoe1G195200, Aqcoe1G196000, Aqcoe1G196600, Aqcoe1G196800, Aqcoe1G196900, Aqcoe1G197400, Aqcoe1G197500, Aqcoe1G197700, Aqcoe1G197800, Aqcoe1G197900, Aqcoe1G198400, Aqcoe1G198500, Aqcoe1G198600, Aqcoe1G198900, Aqcoe1G199100, Aqcoe1G199400, Aqcoe1G199600, Aqcoe1G199700,
Aqcoe1G199800, Aqcoe1G200400, Aqcoe1G200500, Aqcoe1G200600, Aqcoe1G201300, Aqcoe1G201400, Aqcoe1G201500, Aqcoe1G201800, Aqcoe1G202000, Aqcoe1G202100, Aqcoe1G202200, Aqcoe1G202900, Aqcoe1G203300, Aqcoe1G204000, Aqcoe1G205000, Aqcoe1G205100, Aqcoe1G205500, Aqcoe1G206000, Aqcoe1G206600, Aqcoe1G206900, Aqcoe1G207400, Aqcoe1G207700, Aqcoe1G207800, Aqcoe1G207900, Aqcoe1G208100,
Aqcoe1G208200, Aqcoe1G208500, Aqcoe1G208900, Aqcoe1G209200, Aqcoe1G209600, Aqcoe1G209900, Aqcoe1G210300, Aqcoe1G210500, Aqcoe1G210600, Aqcoe1G211300, Aqcoe1G211500, Aqcoe1G211700, Aqcoe1G211900, Aqcoe1G212200, Aqcoe1G212700, Aqcoe1G213900, Aqcoe1G214200, Aqcoe1G214400, Aqcoe1G214800, Aqcoe1G214900, Aqcoe1G215000, Aqcoe1G215200, Aqcoe1G215400, Aqcoe1G215500, Aqcoe1G215800,
Aqcoe1G215900, Aqcoe1G216000, Aqcoe1G216400, Aqcoe1G216800, Aqcoe1G217000, Aqcoe1G217200, Aqcoe1G217300, Aqcoe1G217400, Aqcoe1G217500, Aqcoe1G217600, Aqcoe1G217800, Aqcoe1G218200, Aqcoe1G218300, Aqcoe1G218700, Aqcoe1G218800, Aqcoe1G218900, Aqcoe1G219000, Aqcoe1G219100, Aqcoe1G219300, Aqcoe1G219500, Aqcoe1G219700, Aqcoe1G219800, Aqcoe1G219900, Aqcoe1G220000, Aqcoe1G220100,
Aqcoe1G220300, Aqcoe1G220500, Aqcoe1G220600, Aqcoe1G220700, Aqcoe1G221400, Aqcoe1G221700, Aqcoe1G221800, Aqcoe1G221900, Aqcoe1G222000, Aqcoe1G222100, Aqcoe1G222300, Aqcoe1G222700, Aqcoe1G223100, Aqcoe1G223500, Aqcoe1G223600, Aqcoe1G223800, Aqcoe1G223900, Aqcoe1G224100, Aqcoe1G224700, Aqcoe1G224900, Aqcoe1G225400, Aqcoe1G225500, Aqcoe1G225600, Aqcoe1G225800, Aqcoe1G226000,
Aqcoe1G226100, Aqcoe1G226200, Aqcoe1G226300, Aqcoe1G226400, Aqcoe1G226800, Aqcoe1G226900, Aqcoe1G227500, Aqcoe1G227600, Aqcoe1G227700, Aqcoe1G228300, Aqcoe1G228400, Aqcoe1G229000, Aqcoe1G229100, Aqcoe1G229300, Aqcoe1G229500, Aqcoe1G229700, Aqcoe1G229800, Aqcoe1G230100, Aqcoe1G230400, Aqcoe1G230600, Aqcoe1G230700, Aqcoe1G230800, Aqcoe1G230900, Aqcoe1G231000, Aqcoe1G231300,
Aqcoe1G231400, Aqcoe1G231600, Aqcoe1G232400, Aqcoe1G232500, Aqcoe1G232800, Aqcoe1G232900, Aqcoe1G234100, Aqcoe1G234300, Aqcoe1G234600, Aqcoe1G234700, Aqcoe1G235400, Aqcoe1G235700, Aqcoe1G235800, Aqcoe1G236700, Aqcoe1G236800, Aqcoe1G236900, Aqcoe1G237000, Aqcoe1G237300, Aqcoe1G237600, Aqcoe1G237800, Aqcoe1G238200, Aqcoe1G238800, Aqcoe1G239100, Aqcoe1G239200, Aqcoe1G239400,
Aqcoe1G240000, Aqcoe1G240500, Aqcoe1G240900, Aqcoe1G241100, Aqcoe1G242500, Aqcoe1G242800, Aqcoe1G242900, Aqcoe1G243100, Aqcoe1G243300, Aqcoe1G243400, Aqcoe1G243800, Aqcoe1G244600, Aqcoe1G245000, Aqcoe1G245100, Aqcoe1G245200, Aqcoe1G245300, Aqcoe1G245700, Aqcoe1G245900, Aqcoe1G246000, Aqcoe1G246100, Aqcoe1G246200, Aqcoe1G246400, Aqcoe1G246800, Aqcoe1G246900, Aqcoe1G247400,
Aqcoe1G247900, Aqcoe1G248200, Aqcoe1G248300, Aqcoe1G248600, Aqcoe1G249300, Aqcoe1G249600, Aqcoe1G251800, Aqcoe1G252000, Aqcoe1G252100, Aqcoe1G252200, Aqcoe1G252500, Aqcoe1G252600, Aqcoe1G252800, Aqcoe1G253600, Aqcoe1G253700, Aqcoe1G254200, Aqcoe1G254300, Aqcoe1G254400, Aqcoe1G254800, Aqcoe1G254900, Aqcoe1G255000, Aqcoe1G255200, Aqcoe1G255500, Aqcoe1G255600, Aqcoe1G255700,
Aqcoe1G256400, Aqcoe1G256700, Aqcoe1G257000, Aqcoe1G257100, Aqcoe1G257200, Aqcoe1G257700, Aqcoe1G257800, Aqcoe1G257900, Aqcoe1G258000, Aqcoe1G258100, Aqcoe1G258300, Aqcoe1G258500, Aqcoe1G259700, Aqcoe1G259800, Aqcoe1G260300, Aqcoe1G260400, Aqcoe1G260500, Aqcoe1G261200, Aqcoe1G261800, Aqcoe1G261900, Aqcoe1G262000, Aqcoe1G262500, Aqcoe1G262600, Aqcoe1G262900, Aqcoe1G263000,
Aqcoe1G263100, Aqcoe1G263800, Aqcoe1G264000, Aqcoe1G264100, Aqcoe1G264300, Aqcoe1G264800, Aqcoe1G264900, Aqcoe1G265500, Aqcoe1G265600, Aqcoe1G265700, Aqcoe1G265800, Aqcoe1G265900, Aqcoe1G266900, Aqcoe1G267000, Aqcoe1G267500, Aqcoe1G267800, Aqcoe1G267900, Aqcoe1G268800, Aqcoe1G269100, Aqcoe1G269500, Aqcoe1G269800, Aqcoe1G269900, Aqcoe1G270200, Aqcoe1G270800, Aqcoe1G270900,
Aqcoe1G271200, Aqcoe1G271800, Aqcoe1G272300, Aqcoe1G272600, Aqcoe1G273300, Aqcoe1G273400, Aqcoe1G273600, Aqcoe1G273800, Aqcoe1G273900, Aqcoe1G274000, Aqcoe1G275000, Aqcoe1G275600, Aqcoe1G275800, Aqcoe1G276000, Aqcoe1G276200, Aqcoe1G276300, Aqcoe1G277100, Aqcoe1G277600, Aqcoe1G277800, Aqcoe1G278100, Aqcoe1G278200, Aqcoe1G278300, Aqcoe1G278400, Aqcoe1G278500, Aqcoe1G278700,
Aqcoe1G278900, Aqcoe1G279000, Aqcoe1G279200, Aqcoe1G279600, Aqcoe1G280300, Aqcoe1G280400, Aqcoe1G280500, Aqcoe1G280600, Aqcoe1G280900, Aqcoe1G281100, Aqcoe1G281400, Aqcoe1G281800, Aqcoe1G281900, Aqcoe1G282000, Aqcoe1G282400, Aqcoe1G282600, Aqcoe1G282700, Aqcoe1G283000, Aqcoe1G283100, Aqcoe1G284000, Aqcoe1G284200, Aqcoe1G284300, Aqcoe1G284400, Aqcoe1G284500, Aqcoe1G284700,
Aqcoe1G284900, Aqcoe1G285000, Aqcoe1G285300, Aqcoe1G285400, Aqcoe1G286400, Aqcoe1G286700, Aqcoe1G287000, Aqcoe1G287200, Aqcoe1G287300, Aqcoe1G287400, Aqcoe1G288300, Aqcoe1G288900, Aqcoe1G289200, Aqcoe1G289300, Aqcoe1G289400, Aqcoe1G289700, Aqcoe1G290900, Aqcoe1G291300, Aqcoe1G291500, Aqcoe1G291900, Aqcoe1G292500, Aqcoe1G292900, Aqcoe1G293000, Aqcoe1G293100, Aqcoe1G293300,
Aqcoe1G293700, Aqcoe1G293800, Aqcoe1G293900, Aqcoe1G294000, Aqcoe1G294100, Aqcoe1G294300, Aqcoe1G294400, Aqcoe1G294700, Aqcoe1G295000, Aqcoe1G296000, Aqcoe1G296100, Aqcoe1G296300, Aqcoe1G296400, Aqcoe1G296500, Aqcoe1G296700, Aqcoe1G296900, Aqcoe1G297000, Aqcoe1G297100, Aqcoe1G297200, Aqcoe1G297700, Aqcoe1G297800, Aqcoe1G298000, Aqcoe1G298600, Aqcoe1G298700, Aqcoe1G298800,
Aqcoe1G299100, Aqcoe1G299400, Aqcoe1G300100, Aqcoe1G300300, Aqcoe1G300500, Aqcoe1G300600, Aqcoe1G300900, Aqcoe1G301200, Aqcoe1G301400, Aqcoe1G301800, Aqcoe1G301900, Aqcoe1G302300, Aqcoe1G302400, Aqcoe1G302500, Aqcoe1G302600, Aqcoe1G302700, Aqcoe1G302900, Aqcoe1G303300, Aqcoe1G303400, Aqcoe1G303500, Aqcoe1G303600, Aqcoe1G303800, Aqcoe1G303900, Aqcoe1G304200, Aqcoe1G304300,
Aqcoe1G304400, Aqcoe1G304600, Aqcoe1G305400, Aqcoe1G306100, Aqcoe1G306400, Aqcoe1G306500, Aqcoe1G306700, Aqcoe1G307300, Aqcoe1G307500, Aqcoe1G307700, Aqcoe1G307800, Aqcoe1G308000, Aqcoe1G308600, Aqcoe1G308700, Aqcoe1G308900, Aqcoe1G309000, Aqcoe1G309300, Aqcoe1G309400, Aqcoe1G309700, Aqcoe1G309800, Aqcoe1G310000, Aqcoe1G310200, Aqcoe1G310400, Aqcoe1G310500, Aqcoe1G310700,
Aqcoe1G310800, Aqcoe1G310900, Aqcoe1G311400, Aqcoe1G311500, Aqcoe1G312100, Aqcoe1G312800, Aqcoe1G313200, Aqcoe1G313400, Aqcoe1G314500, Aqcoe1G314700, Aqcoe1G314800, Aqcoe1G315200, Aqcoe1G315300, Aqcoe1G315500, Aqcoe1G315600, Aqcoe1G315900, Aqcoe1G316300, Aqcoe1G316400, Aqcoe1G317200, Aqcoe1G317300, Aqcoe1G317700, Aqcoe1G317800, Aqcoe1G318100, Aqcoe1G318400, Aqcoe1G318800,
Aqcoe1G319900, Aqcoe1G320500, Aqcoe1G320700, Aqcoe1G321000, Aqcoe1G321100, Aqcoe1G321200, Aqcoe1G321400, Aqcoe1G321600, Aqcoe1G321800, Aqcoe1G321900, Aqcoe1G322000, Aqcoe1G322300, Aqcoe1G322800, Aqcoe1G323300, Aqcoe1G323400, Aqcoe1G323600, Aqcoe1G323800, Aqcoe1G324000, Aqcoe1G324300, Aqcoe1G324400, Aqcoe1G324500, Aqcoe1G324900, Aqcoe1G325100, Aqcoe1G325200, Aqcoe1G325900,
Aqcoe1G326000, Aqcoe1G326100, Aqcoe1G326200, Aqcoe1G326300, Aqcoe1G326400, Aqcoe1G326500, Aqcoe1G326800, Aqcoe1G327100, Aqcoe1G327200, Aqcoe1G327600, Aqcoe1G327900, Aqcoe1G328000, Aqcoe1G328100, Aqcoe1G328200, Aqcoe1G328300, Aqcoe1G328400, Aqcoe1G328500, Aqcoe1G328600, Aqcoe1G329100, Aqcoe1G329700, Aqcoe1G330000, Aqcoe1G330300, Aqcoe1G330800, Aqcoe1G331200, Aqcoe1G331800,
Aqcoe1G331900, Aqcoe1G332400, Aqcoe1G332500, Aqcoe1G332800, Aqcoe1G333000, Aqcoe1G333200, Aqcoe1G334000, Aqcoe1G334200, Aqcoe1G334300, Aqcoe1G334400, Aqcoe1G334600, Aqcoe1G335400, Aqcoe1G335500, Aqcoe1G335600, Aqcoe1G335700, Aqcoe1G336700, Aqcoe1G336900, Aqcoe1G337000, Aqcoe1G337100, Aqcoe1G337200, Aqcoe1G337500, Aqcoe1G337800, Aqcoe1G337900, Aqcoe1G338000, Aqcoe1G338100,
Aqcoe1G338300, Aqcoe1G338500, Aqcoe1G338900, Aqcoe1G339100, Aqcoe1G339200, Aqcoe1G339800, Aqcoe1G340500, Aqcoe1G340800, Aqcoe1G340900, Aqcoe1G341100, Aqcoe1G341200, Aqcoe1G341300, Aqcoe1G341400, Aqcoe1G341500, Aqcoe1G341700, Aqcoe1G342000, Aqcoe1G342100, Aqcoe1G342200, Aqcoe1G342500, Aqcoe1G342600, Aqcoe1G342800, Aqcoe1G342900, Aqcoe1G343000, Aqcoe1G343100, Aqcoe1G343200,
Aqcoe1G343500, Aqcoe1G343700, Aqcoe1G343800, Aqcoe1G344000, Aqcoe1G344300, Aqcoe1G344700, Aqcoe1G344800, Aqcoe1G345000, Aqcoe1G345200, Aqcoe1G345300, Aqcoe1G345400, Aqcoe1G345800, Aqcoe1G346000, Aqcoe1G346400, Aqcoe1G346500, Aqcoe1G346600, Aqcoe1G346700, Aqcoe1G346800, Aqcoe1G347200, Aqcoe1G347700, Aqcoe1G348200, Aqcoe1G348300, Aqcoe1G348600, Aqcoe1G349000, Aqcoe1G349600,
Aqcoe1G350100, Aqcoe1G350500, Aqcoe1G350800, Aqcoe1G351000, Aqcoe1G351600, Aqcoe1G351800, Aqcoe1G351900, Aqcoe1G352000, Aqcoe1G352200, Aqcoe1G352300, Aqcoe1G352400, Aqcoe1G352600, Aqcoe1G352700, Aqcoe1G353500, Aqcoe1G353700, Aqcoe1G353800, Aqcoe1G353900, Aqcoe1G354200, Aqcoe1G354500, Aqcoe1G355300, Aqcoe1G355500, Aqcoe1G355600, Aqcoe1G356100, Aqcoe1G356300, Aqcoe1G356600,
Aqcoe1G357000, Aqcoe1G357100, Aqcoe1G357700, Aqcoe1G357800, Aqcoe1G358000, Aqcoe1G358600, Aqcoe1G358700, Aqcoe1G358900, Aqcoe1G359400, Aqcoe1G360200, Aqcoe1G360400, Aqcoe1G360700, Aqcoe1G360800, Aqcoe1G360900, Aqcoe1G361400, Aqcoe1G362200, Aqcoe1G362900, Aqcoe1G363000, Aqcoe1G363500, Aqcoe1G363600, Aqcoe1G364200, Aqcoe1G364600, Aqcoe1G364900, Aqcoe1G365500, Aqcoe1G365600,
Aqcoe1G365700, Aqcoe1G365900, Aqcoe1G366700, Aqcoe1G366900, Aqcoe1G367300, Aqcoe1G367500, Aqcoe1G367700, Aqcoe1G368000, Aqcoe1G368200, Aqcoe1G368400, Aqcoe1G368700, Aqcoe1G369000, Aqcoe1G369200, Aqcoe1G369800, Aqcoe1G369900, Aqcoe1G370400, Aqcoe1G370500, Aqcoe1G370600, Aqcoe1G370700, Aqcoe1G371300, Aqcoe1G371500, Aqcoe1G371600, Aqcoe1G372100, Aqcoe1G372800, Aqcoe1G373300,
Aqcoe1G373400, Aqcoe1G373500, Aqcoe1G373700, Aqcoe1G373800, Aqcoe1G374400, Aqcoe1G374600, Aqcoe1G374700, Aqcoe1G374800, Aqcoe1G375000, Aqcoe1G375100, Aqcoe1G375200, Aqcoe1G375500, Aqcoe1G376300, Aqcoe1G376400, Aqcoe1G376500, Aqcoe1G376800, Aqcoe1G376900, Aqcoe1G377300, Aqcoe1G377400, Aqcoe1G377500, Aqcoe1G377900, Aqcoe1G378200, Aqcoe1G378900, Aqcoe1G379000, Aqcoe1G379200,
Aqcoe1G379300, Aqcoe1G379400, Aqcoe1G379600, Aqcoe1G379900, Aqcoe1G380200, Aqcoe1G380300, Aqcoe1G380400, Aqcoe1G381000, Aqcoe1G381200, Aqcoe1G381300, Aqcoe1G381500, Aqcoe1G381600, Aqcoe1G381800, Aqcoe1G381900, Aqcoe1G382100, Aqcoe1G382500, Aqcoe1G382700, Aqcoe1G382800, Aqcoe1G383000, Aqcoe1G383200, Aqcoe1G383400, Aqcoe1G383600, Aqcoe1G383800, Aqcoe1G383900, Aqcoe1G384200,
Aqcoe1G384400, Aqcoe1G384500, Aqcoe1G385000, Aqcoe1G385200, Aqcoe1G385300, Aqcoe1G385500, Aqcoe1G385600, Aqcoe1G385700, Aqcoe1G386300, Aqcoe1G386600, Aqcoe1G386900, Aqcoe1G387000, Aqcoe1G387100, Aqcoe1G387200, Aqcoe1G387600, Aqcoe1G388000, Aqcoe1G388300, Aqcoe1G388900, Aqcoe1G389000, Aqcoe1G389600, Aqcoe1G389700, Aqcoe1G389800, Aqcoe1G389900, Aqcoe1G390000, Aqcoe1G390100,
Aqcoe1G390700, Aqcoe1G390800, Aqcoe1G390900, Aqcoe1G391200, Aqcoe1G391400, Aqcoe1G391600, Aqcoe1G391700, Aqcoe1G391900, Aqcoe1G392400, Aqcoe1G392900, Aqcoe1G393100, Aqcoe1G393300, Aqcoe1G393500, Aqcoe1G393700, Aqcoe1G393800, Aqcoe1G394000, Aqcoe1G394300, Aqcoe1G394500, Aqcoe1G394600, Aqcoe1G394900, Aqcoe1G395100, Aqcoe1G395700, Aqcoe1G396000, Aqcoe1G396300, Aqcoe1G396500,
Aqcoe1G397000, Aqcoe1G397100, Aqcoe1G397200, Aqcoe1G397400, Aqcoe1G397500, Aqcoe1G397900, Aqcoe1G398000, Aqcoe1G398400, Aqcoe1G398900, Aqcoe1G399000, Aqcoe1G399100, Aqcoe1G399200, Aqcoe1G399400, Aqcoe1G399500, Aqcoe1G400000, Aqcoe1G400600, Aqcoe1G400700, Aqcoe1G400900, Aqcoe1G401200, Aqcoe1G401400, Aqcoe1G401500, Aqcoe1G401700, Aqcoe1G401900, Aqcoe1G402200, Aqcoe1G402300,
Aqcoe1G402400, Aqcoe1G403000, Aqcoe1G403200, Aqcoe1G403500, Aqcoe1G403600, Aqcoe1G403700, Aqcoe1G404500, Aqcoe1G404800, Aqcoe1G404900, Aqcoe1G405200, Aqcoe1G406100, Aqcoe1G406300, Aqcoe1G406700, Aqcoe1G406800, Aqcoe1G406900, Aqcoe1G409400, Aqcoe1G409800, Aqcoe1G410500, Aqcoe1G410900, Aqcoe1G411000, Aqcoe1G411300, Aqcoe1G411400, Aqcoe1G411800, Aqcoe1G411900, Aqcoe1G412000,
Aqcoe1G412100, Aqcoe1G413100, Aqcoe1G413200, Aqcoe1G413300, Aqcoe1G413600, Aqcoe1G413900, Aqcoe1G414000, Aqcoe1G414300, Aqcoe1G414400, Aqcoe1G414700, Aqcoe1G414800, Aqcoe1G415100, Aqcoe1G415200, Aqcoe1G416400, Aqcoe1G416500, Aqcoe1G416600, Aqcoe1G416800, Aqcoe1G416900, Aqcoe1G417000, Aqcoe1G417400, Aqcoe1G417500, Aqcoe1G417600, Aqcoe1G417800, Aqcoe1G417900, Aqcoe1G418000,
Aqcoe1G418100, Aqcoe1G418500, Aqcoe1G418600, Aqcoe1G419100, Aqcoe1G419200, Aqcoe1G419400, Aqcoe1G419500, Aqcoe1G419600, Aqcoe1G419700, Aqcoe1G419900, Aqcoe1G420100, Aqcoe1G420200, Aqcoe1G420300, Aqcoe1G420700, Aqcoe1G420800, Aqcoe1G421200, Aqcoe1G421700, Aqcoe1G421900, Aqcoe1G422000, Aqcoe1G422100, Aqcoe1G422300, Aqcoe1G422400, Aqcoe1G422900, Aqcoe1G423100, Aqcoe1G423200,
Aqcoe1G423500, Aqcoe1G423600, Aqcoe1G423900, Aqcoe1G424000, Aqcoe1G424100, Aqcoe1G424200, Aqcoe1G424400, Aqcoe1G424600, Aqcoe1G424700, Aqcoe1G424900, Aqcoe1G425100, Aqcoe1G425500, Aqcoe1G425700, Aqcoe1G426000, Aqcoe1G426400, Aqcoe1G426900, Aqcoe1G427200, Aqcoe1G427400, Aqcoe1G427600, Aqcoe1G427700, Aqcoe1G427900, Aqcoe1G428000, Aqcoe1G428100, Aqcoe1G428200, Aqcoe1G428500,
Aqcoe1G428600, Aqcoe1G428700, Aqcoe1G429100, Aqcoe1G429500, Aqcoe1G429600, Aqcoe1G430100, Aqcoe1G430200, Aqcoe1G430300, Aqcoe1G430600, Aqcoe1G431200, Aqcoe1G431600, Aqcoe1G431700, Aqcoe1G431900, Aqcoe1G432100, Aqcoe1G432300, Aqcoe1G432400, Aqcoe1G432500, Aqcoe1G432700, Aqcoe1G433100, Aqcoe1G433300, Aqcoe1G433600, Aqcoe1G433700, Aqcoe1G433800, Aqcoe1G433900, Aqcoe1G434300,
Aqcoe1G434500, Aqcoe1G434600, Aqcoe1G435200, Aqcoe1G436600, Aqcoe1G437000, Aqcoe1G437200, Aqcoe1G437500, Aqcoe1G437700, Aqcoe1G438300, Aqcoe1G438500, Aqcoe1G438800, Aqcoe1G438900, Aqcoe1G439200, Aqcoe1G439300, Aqcoe1G439400, Aqcoe1G439800, Aqcoe1G440300, Aqcoe1G441700, Aqcoe1G442100, Aqcoe1G442200, Aqcoe1G442700, Aqcoe1G443300, Aqcoe1G443500, Aqcoe1G443700, Aqcoe1G443800,
Aqcoe1G444000, Aqcoe1G444100, Aqcoe1G444400, Aqcoe1G444700, Aqcoe1G444800, Aqcoe1G445100, Aqcoe1G445200, Aqcoe1G445300, Aqcoe1G445500, Aqcoe1G445700, Aqcoe1G445900, Aqcoe1G446000, Aqcoe1G446100, Aqcoe1G446200, Aqcoe1G447100, Aqcoe1G447200, Aqcoe1G447300, Aqcoe1G447400, Aqcoe1G447500, Aqcoe1G447900, Aqcoe1G448100, Aqcoe1G448300, Aqcoe1G448600, Aqcoe1G448700, Aqcoe1G448800
